A KEGG organism pathway
Organism: Marinobacterium aestuarii (Prokaryotes > Bacteria > other Gammaproteobacteria > Marinobacterium)
Derived from the reference map by orthology, which does not show that the pathway is active here.

## Reactions
* Formaldehyde => Formate. Formaldehyde + NAD+ + H2O <=> Formate + NADH + H+ (R00604, EC 1.2.1.46). Catalysed by glutathione-independent formaldehyde dehydrogenase: A8C75_03295.
* 2-Chloroethanol => Chloroacetaldehyde. 2-Chloroethanol + 2 Ferricytochrome c <=> Chloroacetaldehyde + 2 Ferrocytochrome c + 2 H+ (R05285, EC 1.1.2.8). Catalysed by alcohol dehydrogenase (cytochrome c): A8C75_10220, A8C75_12620.
* Chloroacetaldehyde => Chloroacetic acid. Chloroacetaldehyde + NAD+ + H2O <=> Chloroacetic acid + NADH + H+ (R05286, EC 1.2.1.3). Catalysed by aldehyde dehydrogenase (NAD+): A8C75_00670, A8C75_11505, A8C75_18000.
* Chloroacetic acid => Glycolate. Chloroacetic acid + H2O <=> Glycolate + Hydrochloric acid (R05287, EC 3.8.1.2, 3.8.1.3). Catalysed by 2-haloacid dehalogenase: A8C75_21255; haloacetate dehalogenase: A8C75_19615.
* trans-3-Chloro-2-propene-1-ol => trans-3-Chloroallyl aldehyde. trans-3-Chloro-2-propene-1-ol + NAD+ <=> trans-3-Chloroallyl aldehyde + NADH + H+ (R05233, EC 1.1.1.1). Catalysed by S-(hydroxymethyl)glutathione dehydrogenase / alcohol dehydrogenase: A8C75_10535, A8C75_13965.
* trans-3-Chloroallyl aldehyde => trans-3-Chloroacrylic acid. trans-3-Chloroallyl aldehyde + H2O <=> trans-3-Chloroacrylic acid + 2 H+ (R05237, EC 1.2.1.3). Catalysed by aldehyde dehydrogenase (NAD+): A8C75_00670, A8C75_11505, A8C75_18000.
* cis-3-Chloro-2-propene-1-ol => cis-3-Chloroallyl aldehyde. cis-3-Chloro-2-propene-1-ol + NAD+ <=> cis-3-Chloroallyl aldehyde + NADH + H+ (R05234, EC 1.1.1.1). Catalysed by S-(hydroxymethyl)glutathione dehydrogenase / alcohol dehydrogenase: A8C75_10535, A8C75_13965.
* cis-3-Chloroallyl aldehyde => cis-3-Chloroacrylic acid. cis-3-Chloroallyl aldehyde + H2O <=> cis-3-Chloroacrylic acid + 2 H+ (R05238, EC 1.2.1.3). Catalysed by aldehyde dehydrogenase (NAD+): A8C75_00670, A8C75_11505, A8C75_18000.

## Compounds on the reference map, across all species
CO2; Acetyl-CoA; Glyoxylate; Formate; Formaldehyde; Acetaldehyde; Glycolate; Oxalate; 3-Oxopropanoate; CO; Ethylene glycol; Acetylene; Dichloromethane; Ethylene; Ethylene oxide; trans-1,3-Dichloropropene; cis-1,3-Dichloropropene; trans-3-Chloro-2-propene-1-ol; cis-3-Chloro-2-propene-1-ol; trans-3-Chloroallyl aldehyde; trans-3-Chloroacrylic acid; cis-3-Chloroacrylic acid; 1,2-Dichloroethane; 2-Chloroethanol; Chloroacetaldehyde; Chloroacetic acid; Tetrachloroethene; Trichloroethene; trans-1,2-Dichloroethene; cis-1,2-Dichloroethene; Vinyl chloride; Trichloroethanol; TCE epoxide; Dichloroacetate; Trichloroacetate; Chloral; cis-3-Chloroallyl aldehyde; 1,1,1-Trichloroethane; 1,1-Dichloroethane; Chloroethane; Chloroethylene oxide; 2-Hydroxyethyl-CoM; 2-Chloro-2-hydroxyethyl-CoM

This pathway is Chloroalkane and chloroalkene degradation - Marinobacterium aestuarii.
KEGG pathway mars00625
Class: Metabolism > Xenobiotics biodegradation and metabolism

## Related pathways
* Pyruvate metabolism; Glyoxylate and dicarboxylate metabolism; Methane metabolism
